# Bacillus anthracis str. 'Ames Ancestor' Ames 0581

Carbohydrate-active enzymes of this genome, by CAZy family (locus or protein name [GenBank protein]).
Taxonomy ID: 261594
Lineage: cellular organisms; Bacteria; Firmicutes; Bacilli; Bacillales; Bacillaceae; Bacillus; Bacillus cereus group; Bacillus anthracis
Glycoside Hydrolases (GH) in 23 proteins; GlycosylTransferases (GT) in 42 proteins; Carbohydrate Esterases (CE) in 17 proteins; Carbohydrate-Binding Modules (CBM) in 11 proteins

GH4 (1): GBAA5441 (CelF) [AAT34579.1]
GH8 (1): GBAA2673 [AAT31789.1]
GH13 (5): GBAA0371 [AAT29466.1]; GBAA0632 (TreC) [AAT29735.1]; GBAA1162 [AAT30253.1]; GBAA3551 (AmyS) [AAT32659.1]; GBAA4231 (MalL) [AAT33348.1]
GH18+CBM2 (1): GBAA0385 [AAT29480.1]
GH18 (1): GBAA3854 (Chi36) [AAT32966.1]
GH23 (3): GBAA1707 [AAT30821.1]; GBAA_pXO1_0111 [AAT28852.2]; GBAA_pXO2_0026 [AAT28956.1]
GH25 (3): GBAA0485 [AAT29579.1]; GBAA2805 [AAT31922.1]; GBAA3501 [AAT32610.1]
GH32 (1): GBAA0753 (ScrB) [AAT29860.1]
GH73 (1): GBAA_1818 [AAT30930.2]
GHnc (1): GBAA_3326 [AAT32435.2]
GT1 (2): GBAA2083 [AAT31200.1]; GBAA2638 [AAT31754.1]
GT2+GT2 (5): GBAA0505 [AAT35273.1]; GBAA0508 [AAT29602.1]; GBAA3022 [AAT32137.1]; GBAA3026 [AAT32140.1]; GBAA3582 [AAT32691.1]
GT2 (11): GBAA1219 [AAT30308.1]; GBAA1224 [AAT30313.1]; GBAA1615 [AAT30713.1]; GBAA1693 (probable fragment) [AAT30806.1]; GBAA2274 [AAT31399.1]; GBAA3024 [AAT32138.1]; GBAA3485 [AAT32596.1]; GBAA5677 [AAT34834.1]; GBAA5684 [AAT34839.1]; GBAA_chrom_1738 (probable fragment) [AAT30815.1]; GBAA_pXO1_0135 (HasA) [AAT28876.1]
GT4 (10): GBAA0280 (fragment) [AAT29366.1]; GBAA1558 [AAT30656.1]; GBAA3577 (probable fragment) [AAT32686.1]; GBAA5012 [AAT34139.1]; GBAA5514 [AAT34656.2]; GBAA5518 [AAT34660.1]; GBAA5519 [AAT34661.1]; GBAA5670 [AAT35468.1]; GBAA_1698 [AAT30812.1]; GBAA_chrom_5749 (fragment) [AAT34826.1]
GT5 (1): GBAA5120 (GlgA) [AAT34248.2]
GT26 (2): GBAA2868 [AAT31987.1]; GBAA5669 [AAT34825.1]
GT28 (3): GBAA0511 [AAT29605.1]; GBAA4049 (MurG) [AAT33166.2]; GBAA4477 (MurG-2) [AAT33595.1]
GT35 (1): GBAA5119 (GlgP) [AAT34247.1]
GT51 (6): GBAA0543 [AAT29640.1]; GBAA1069 (PbpF) [AAT30169.1]; GBAA1474 [AAT30570.1]; GBAA1572 [AAT30670.1]; GBAA2345 [AAT31464.1]; GBAA5623 [AAT34770.1]
CE1 (1): GBAA1242 [AAT30331.1]
CE4 (11): GBAA0150 [AAT29230.1]; GBAA0330 [AAT29421.1]; GBAA0331 [AAT29422.1]; GBAA0424 [AAT29524.1]; GBAA1836 [AAT30951.1]; GBAA1961 [AAT31082.1]; GBAA1977 [AAT31096.1]; GBAA2944 [AAT32060.1]; GBAA3679 [AAT32787.1]; GBAA3943 [AAT33057.1]; GBAA5436 [AAT34573.1]
CE4+GT2 (1): GBAA3480 [AAT32591.1]
CE9 (1): GBAA4274 (NagA) [AAT33391.1]
CE14 (3): GBAA1557 [AAT30655.1]; GBAA3524 [AAT32634.1]; GBAA3888 [AAT33001.1]
CBM33+CBM5 (1): GBAA2793 [AAT31910.1]
CBM33 (1): GBAA2827 [AAT31944.1]
CBM34+GH13 (1): GBAA4230 [AAT33347.1]
CBM41+CBM48+GH13 (1): GBAA2728 [AAT31844.1]
CBM48+GH13 (2): GBAA4953 [AAT34074.1]; GBAA5123 (GlgB) [AAT34251.2]
CBM50+CBM50+GH18 (1): GBAA3668 [AAT32777.1]
CBM50+CBM50 (1): GBAA_3893 [AAT33005.1]